Organism: Agitococcus lubricus. Proteins placed by automatic annotation (unreviewed entries).

Sub-pathway: 3-deoxy-D-manno-octulosonate from D-ribulose 5-phosphate
Step 2 of 3: 3-deoxy-8-phosphooctulonate synthase (EC 2.5.1.55). Genes: kdsA (C8N29_11392, A0A2T5IWQ2)
  D-arabinose 5-phosphate + phosphoenolpyruvate + H2O = 3-deoxy-alpha-D-manno-2-octulosonate-8-phosphate + phosphate [RHEA:14053]

Pathway: 3-deoxy-D-manno-octulosonate biosynthesis (carbohydrate biosynthesis) in Agitococcus lubricus.
